A KEGG organism pathway
Organism: Bacillus aquiflavi (Prokaryotes > Bacteria > Bacilli > Bacillus)
Derived from the reference map by orthology, which does not show that the pathway is active here.
Only part of this genome's gene assignments is listed here.

[Reactions]
* L-Asparagine => L-Aspartate. L-Asparagine + H2O <=> L-Aspartate + Ammonia (R00485, EC 3.5.1.1). Catalysed by L-asparaginase: K6959_10025.
* 3-Cyano-L-alanine => gamma-Glutamyl-beta-cyanoalanine. 3-Cyano-L-alanine + L-Glutamate <=> gamma-Glutamyl-beta-cyanoalanine + H2O (R03970, EC 2.3.2.2). Catalysed by gamma-glutamyltranspeptidase / glutathione hydrolase: ggt (K6959_06900), ggt (K6959_15045).
* 3-Aminopropiononitrile => gamma-Glutamyl-beta-aminopropiononitrile. 3-Aminopropiononitrile + L-Glutamate <=> gamma-Glutamyl-beta-aminopropiononitrile + H2O (R03971, EC 2.3.2.2). Catalysed by gamma-glutamyltranspeptidase / glutathione hydrolase: ggt.
* Glycine <=> L-Serine. 5,10-Methylenetetrahydrofolate + Glycine + H2O <=> Tetrahydrofolate + L-Serine (R00945, EC 2.1.2.1). Catalysed by glycine hydroxymethyltransferase: K6959_15200.

The pathway described above: Cyanoamino acid metabolism - Bacillus aquiflavi
KEGG pathway baqu00460
Class: Metabolism > Metabolism of other amino acids
